Organism: Sus scrofa

Receptors in cell-cell communication lists:
LRP6: listed by ConnectomeDB2025; inferred from the human pair; PMID 22589223
PTH1R (Parathyroid hormone/parathyroid hormone-related peptide receptor): listed by ConnectomeDB2025; inferred from the human pair; PMID 12947048, 31594997, 9108031
PTH2R: listed by ConnectomeDB2025; inferred from the human pair; PMID 7797535, 9482662

Ligand: PTH
Protein name: Parathyroid hormone